AGORA2 Pseudoflavonifractor capillosus ERR1022447: Citric acid cycle
Organism: Pseudoflavonifractor capillosus ERR1022447
14 reactions and 22 genes.
Reactions are grouped by the subsystem they have in other AGORA2 strains.

1. aconitase (half-reaction A, Citrate hydro-lyase) (ACONTa), EC 4.2.1.3
   Citrate <=> cis-Aconitate + Water  (cytoplasm)

2. aconitase (half-reaction B, Isocitrate hydro-lyase) (ACONTb), EC 4.2.1.3
   cis-Aconitate + Water <=> Isocitrate  (cytoplasm)

3. isocitrate dehydrogenase NAD (ICDHx), EC 1.1.1.41
   Isocitrate + Nicotinamide adenine dinucleotide <=> 2-Oxoglutarate + Carbon dioxide + Nicotinamide adenine dinucleotide - reduced  (cytoplasm)

4. isocitrate dehydrogenase (NADP) (ICDHyr), EC 1.1.1.42
   Isocitrate + Nicotinamide adenine dinucleotide phosphate <=> 2-Oxoglutarate + Carbon dioxide + Nicotinamide adenine dinucleotide phosphate - reduced  (cytoplasm)

5. Oxaloacetate synthase, reversible (OAASr), EC 2.3.3.1, 2.3.3.3, 4.1.3.7
   Citrate + Coenzyme A + proton <=> Acetyl-CoA + Water + Oxaloacetate  (cytoplasm)
   Genes: ERR1022447.contigs.RAST.CDS.2956 or ERR1022447.contigs.RAST.CDS.990

6. Malate Dehydrogenase (MDH), EC 1.1.1.299, 1.1.1.37
   L-malate + Nicotinamide adenine dinucleotide <=> proton + Nicotinamide adenine dinucleotide - reduced + Oxaloacetate  (cytoplasm)

7. phosphoenolpyruvate carboxykinase (PPCKr), EC 4.1.1.49
   ATP + Oxaloacetate <=> ADP + Carbon dioxide + Phosphoenolpyruvate  (cytoplasm)

8. succinate dehyrdogenase (SUCD4), EC 1.3.99.1
   Flavin adenine dinucleotide reduced + Ubiquinone-8 <=> Flavin adenine dinucleotide oxidized + Ubiquinol-8  (cytoplasm)
   Genes: ERR1022447.contigs.RAST.CDS.987 and unknown gene

9. fumarate reductase (FRD2), EC 1.3.99.1
   Fumarate + Menaquinol 8 => Menaquinone 8 + Succinate  (cytoplasm)
   Genes: ERR1022447.contigs.RAST.CDS.987 or unknown genes and (ERR1022447.contigs.RAST.CDS.1878 or ERR1022447.contigs.RAST.CDS.1510 or ERR1022447.contigs.RAST.CDS.3819 or ERR1022447.contigs.RAST.CDS.3731 or ERR1022447.contigs.RAST.CDS.1264 or ERR1022447.contigs.RAST.CDS.1919 or ERR1022447.contigs.RAST.CDS.1135 or ERR1022447.contigs.RAST.CDS.2097 or ERR1022447.contigs.RAST.CDS.2301 or ERR1022447.contigs.RAST.CDS.992 or ERR1022447.contigs.RAST.CDS.693 or ERR1022447.contigs.RAST.CDS.3693 or ERR1022447.contigs.RAST.CDS.3577 or ERR1022447.contigs.RAST.CDS.3177 or ERR1022447.contigs.RAST.CDS.2717 or ERR1022447.contigs.RAST.CDS.2718 or ERR1022447.contigs.RAST.CDS.1107)) or (ERR1022447.contigs.RAST.CDS.987 and unknown gene)

10. succinate dehydrogenase (SUCD1), EC 1.3.5.2
   Flavin adenine dinucleotide oxidized + Succinate <=> Flavin adenine dinucleotide reduced + Fumarate  (cytoplasm)
   Genes: (unknown gene and ERR1022447.contigs.RAST.CDS.987 and unknown gene) or ERR1022447.contigs.RAST.CDS.2301 or ERR1022447.contigs.RAST.CDS.992 or ERR1022447.contigs.RAST.CDS.3693 or ERR1022447.contigs.RAST.CDS.693 or ERR1022447.contigs.RAST.CDS.3577 or ERR1022447.contigs.RAST.CDS.3177 or ERR1022447.contigs.RAST.CDS.2717 or ERR1022447.contigs.RAST.CDS.2718 or ERR1022447.contigs.RAST.CDS.1107 or ERR1022447.contigs.RAST.CDS.1510 or ERR1022447.contigs.RAST.CDS.1878 or ERR1022447.contigs.RAST.CDS.3819 or ERR1022447.contigs.RAST.CDS.3731 or ERR1022447.contigs.RAST.CDS.1264 or ERR1022447.contigs.RAST.CDS.1919 or ERR1022447.contigs.RAST.CDS.1135 or ERR1022447.contigs.RAST.CDS.2097

11. fumarate reductase (FRD3), EC 1.3.99.1
   2-Demethylmenaquinol 8 + Fumarate => 2-Demethylmenaquinone 8 + Succinate  (cytoplasm)
   Genes: ERR1022447.contigs.RAST.CDS.987 or unknown genes and (ERR1022447.contigs.RAST.CDS.2097 or ERR1022447.contigs.RAST.CDS.1510 or ERR1022447.contigs.RAST.CDS.1878 or ERR1022447.contigs.RAST.CDS.3819 or ERR1022447.contigs.RAST.CDS.1264 or ERR1022447.contigs.RAST.CDS.3731 or ERR1022447.contigs.RAST.CDS.1919 or ERR1022447.contigs.RAST.CDS.1135 or ERR1022447.contigs.RAST.CDS.3177 or ERR1022447.contigs.RAST.CDS.2717 or ERR1022447.contigs.RAST.CDS.2718 or ERR1022447.contigs.RAST.CDS.1107 or ERR1022447.contigs.RAST.CDS.2301 or ERR1022447.contigs.RAST.CDS.992 or ERR1022447.contigs.RAST.CDS.3693 or ERR1022447.contigs.RAST.CDS.693 or ERR1022447.contigs.RAST.CDS.3577) and unknown genes and ERR1022447.contigs.RAST.CDS.987)

12. succinate dehydrogenase (irreversible) (SUCDi), EC 1.3.5.2
   Ubiquinone-8 + Succinate => Fumarate + Ubiquinol-8  (cytoplasm)
   Genes: ERR1022447.contigs.RAST.CDS.987 or ((ERR1022447.contigs.RAST.CDS.2717 or ERR1022447.contigs.RAST.CDS.3177 or ERR1022447.contigs.RAST.CDS.1107 or ERR1022447.contigs.RAST.CDS.2718 or ERR1022447.contigs.RAST.CDS.2301 or ERR1022447.contigs.RAST.CDS.3693 or ERR1022447.contigs.RAST.CDS.992 or ERR1022447.contigs.RAST.CDS.693 or ERR1022447.contigs.RAST.CDS.3577 or ERR1022447.contigs.RAST.CDS.2097 or ERR1022447.contigs.RAST.CDS.1510 or ERR1022447.contigs.RAST.CDS.1878 or ERR1022447.contigs.RAST.CDS.3819 or ERR1022447.contigs.RAST.CDS.1919 or ERR1022447.contigs.RAST.CDS.1135 or ERR1022447.contigs.RAST.CDS.1264 or ERR1022447.contigs.RAST.CDS.3731) and unknown genes or (ERR1022447.contigs.RAST.CDS.987 and unknown gene)

13. fumarate reductase (FRD7), EC 1.3.99.1
   Fumarate + Ubiquinol-8 => Ubiquinone-8 + Succinate  (cytoplasm)

14. Fumarase (FUM), EC 4.2.1.2
   Fumarate + Water <=> L-malate  (cytoplasm)
   Genes: ERR1022447.contigs.RAST.CDS.1154 or ERR1022447.contigs.RAST.CDS.1392